MapMan bin: Vesicle trafficking > post-Golgi trafficking > clathrin coated vesicle (CCV) machinery > AP-4 vacuole cargo adaptor complex > small subunit sigma (AP4S)
Species: Helianthus annuus
Database: MapMan bin assignment (PLAZA 5.0)
Identifier: 22.3.1.5.4
Parent bin: Vesicle trafficking > post-Golgi trafficking > clathrin coated vesicle (CCV) machinery > AP-4 vacuole cargo adaptor complex

Genes assigned to this bin (1):
- HanXRQChr09g0238561
